AMP biosynthesis via salvage pathway in Klebsiella pneumoniae IS43

Class: Purine metabolism. Proteins placed by automatic annotation (unreviewed entries).

Sub-pathway: AMP from ADP
Step 1 of 1: adenylate kinase (EC 2.7.4.3). Genes: adk (W1DIT6)
  AMP + ATP = 2 ADP [RHEA:12973]

Sub-pathway: AMP from adenine
Step 1 of 1: adenine phosphoribosyltransferase (EC 2.4.2.7). Genes: apt (W1DQ48)
  AMP + diphosphate = 5-phospho-alpha-D-ribose 1-diphosphate + adenine [RHEA:16609]
